# IKBKE
Organism: Homo sapiens
Modification: phosphorylation
Evidence: text mining, prediction, high-throughput screens or automatic expansion of pathway diagrams; not curated as such by hand; the effect may be indirect
Protein name: Inhibitor of nuclear factor kappa-B kinase subunit epsilon

Proteins and sites reported downstream:
LRRK2: Ser910 [REACH, Sparser; PMID 22723946, 32210756]; Ser935 [REACH, Sparser; PMID 22723946, 32210756]
PDE3B: Ser318 [REACH, Sparser; PMID 24368730]
RELA: Thr308 [REACH; PMID 26025205]
RIPK1: Thr189 [Sparser; PMID 32616439]
STAT1: Ser708 [REACH, Sparser; PMID 22520844, 24058806, 24065129, 24416652, 29186193, 30791439]
TBK1: Ser172 [Sparser; PMID 23333767]
YAP1: Ser403 [Sparser; PMID 28481329, 32038526, 32174922]